Organism: Setaria viridis
Source: MapMan bin assignment (PLAZA 5.0)

Gamma-glutamyl cyclotransferase (2):
LOC117865446 LOC117841535

Oxoprolinase (1):
LOC117837378

Amidase (1):
- LOC117847375 (deaminated glutathione amidase, chloroplastic/cytosolic)

MapMan bin: Redox homeostasis > glutathione-based redox regulation > glutathione degradation
Identifier: 10.3.2
Parent bin: Redox homeostasis > glutathione-based redox regulation
Child terms with annotated genes: Redox homeostasis > glutathione-based redox regulation > glutathione degradation > gamma-glutamyl cyclotransferase (2); Redox homeostasis > glutathione-based redox regulation > glutathione degradation > oxoprolinase (1); Redox homeostasis > glutathione-based redox regulation > glutathione degradation > deaminated-glutathione amidase (1)
